# Chagas disease - Artibeus jamaicensis (Jamaican fruit-eating bat)
KEGG pathway ajm05142
Organism: Artibeus jamaicensis (Jamaican fruit-eating bat) (Eukaryotes > Animals > Mammals > Chiroptera)
Genes are placed on KEGG's reference pathway by orthology. The organism may not use every step.
Class: Human Diseases > Infectious disease: parasitic

## Interactions and regulation (reference wiring, genes placed by orthology)
- TLR4 indirectly activates TICAM1.
- TICAM1 indirectly induces expression of IFNB1, CCL5 and 119036306 [CCL2].
- IFNG activates IFNGR1/IFNGR2.
- IFNGR1/IFNGR2 indirectly activates NOS2.
- TNF activates TNFRSF1A.
- TNFRSF1A indirectly activates NOS2.
- The complex of TLR6 + TLR2 activates MYD88.
- MYD88 activates IRAK1/IRAK4.
- MYD88 indirectly activates NOS2.
- IRAK1/IRAK4 activates TRAF6.
- TRAF6 indirectly activates MAP2K4/119061575 [MAP2K4] and IKBKG/CHUK/IKBKB.
- TRAF6 indirectly activates MAPK3/MAPK1 and MAPK14 group (MAPK14, MAPK13, MAPK12, MAPK11) by phosphorylation.
- MAP2K4/119061575 [MAP2K4] activates MAPK9/MAPK8/MAPK10 by phosphorylation.
- MAPK9/MAPK8/MAPK10 activates FOS/JUN by phosphorylation.
- FOS/JUN induces expression of IFNB1, CCL5, 119036306 [CCL2], TNF, IL12A/IL12B, IL6, CXCL8/119052819 [IL8] and 119061590 [CCL3]/119062643 [CCL3].
- MAPK14 group activates FOS/JUN.
- MAPK14 group indirectly activates PPP2R1A group (PPP2R1A, PPP2R1B, PPP2R2C, PPP2R2D, PPP2R2B, PPP2R2A, PPP2CB, PPP2CA, 119049355 [PPP2R1], 119061462 [PPP2R1], 119044233 [PPP2R2], 119053871 [PPP2R2]).
- PPP2R1A group inhibits IRAK1/IRAK4 by dephosphorylation.
- MAPK3/MAPK1 activates FOS/JUN.
- IKBKG/CHUK/IKBKB phosphorylates NFKBIA.
- NFKBIA dissociates from NFKB1/RELA.
- NFKB1/RELA activates PPP2R1A group.
- NFKB1/RELA induces expression of IL1B/119045049 [IL1B].
- 119036673 [TLR9] activates MYD88.
- CALR group (CALR, 119054160 [CALR], 119054624 [CALR], 119064588 [CALR]) inhibits C1QA/C1QB/C1QC.
- IL10 indirectly inhibits NOS2.
- TGFB1/TGFB2/TGFB3 indirectly inhibits NOS2.
- ACE inhibits 119047624 [KNG]/128626265 [KNG].
- 119047624 [KNG]/128626265 [KNG] activates BDKRB2.
- BDKRB2 activates GNAQ group (GNAQ, GNA11, GNA14, GNA15).
- GNAQ group indirectly activates PLCB3 group (PLCB3, PLCB4, PLCB1, PLCB2).
- GNAI2 group (GNAI2, GNAI1, GNAI3, GNAO1) indirectly activates PLCB3 group.
- GNAS/GNAL/119055349 [GNAS] indirectly activates ADCY1.
- PIK3R2 group (PIK3R2, PIK3R3, PIK3R1, PIK3CA, PIK3CB, PIK3CD) activates AKT2/AKT3/AKT1 via Phosphatidylinositol-3,4,5-trisphosphate.
- FASLG activates FAS.
- FAS activates FADD.
- FADD activates CASP8.
- FADD binds CFLAR/119047616 [CFLAR].
- CFLAR/119047616 [CFLAR] inhibits CASP8.
- TNFRSF1A indirectly activates FADD.
- The complex of TGFBR1 + TGFBR2 activates SMAD2 by phosphorylation.
- SMAD2 induces expression of SERPINE1.
- FAS indirectly activates CASP8.
- CASP8 indirectly activates NFKBIA.
- NFKB1/RELA induces expression of IL2.
- The complex of 119048495 [TRBV]/119048496 [TRBV] + CD3D group (CD3D, CD3E, CD3G, CD247) indirectly activates CASP8.

## Genes
- PIK3CA (119043036): phosphatidylinositol 4,5-bisphosphate 3-kinase catalytic subunit alpha isoform [K00922; EC 2.7.1.153]
- PIK3CB (119044861): phosphatidylinositol 4,5-bisphosphate 3-kinase catalytic subunit beta isoform isoform X1 [K00922; EC 2.7.1.153]
- PIK3CD (119064089): phosphatidylinositol 4,5-bisphosphate 3-kinase catalytic subunit delta isoform isoform X1 [K00922; EC 2.7.1.153]
- ACE (119036302): peptidyl-dipeptidase A [K01283; EC 3.4.15.1]
- FADD (119041863): FAS-associated death domain protein [K02373]
- NFKB1 (119057921): nuclear factor NF-kappa-B p105 subunit isoform X1 [K02580]
- PIK3R2 (119046830): phosphatidylinositol 3-kinase regulatory subunit beta [K02649]
- PIK3R3 (119052227): phosphatidylinositol 3-kinase regulatory subunit gamma isoform X1 [K02649]
- PIK3R1 (119053288): phosphatidylinositol 3-kinase regulatory subunit alpha isoform X1 [K02649]
- TNF (119053704): tumor necrosis factor isoform X1 [K03156]
- TNFRSF1A (119060225): tumor necrosis factor receptor superfamily member 1A isoform X1 [K03158]
- TRAF6 (119036455): TNF receptor-associated factor 6 [K03175; EC 2.3.2.27]
- PPP2R1A (119038446): serine/threonine-protein phosphatase 2A 65 kDa regulatory subunit A alpha isoform isoform X1 [K03456]
- PPP2R1B (119042443): serine/threonine-protein phosphatase 2A 65 kDa regulatory subunit A beta isoform isoform X1 [K03456]
- 119049355: serine/threonine-protein phosphatase 2A 65 kDa regulatory subunit A beta isoform [K03456]
- 119061462: protein phosphatase PP2A regulatory subunit A-like [K03456]
- 119047624: kininogen [K03898]
- 128626265: kininogen [K03898]
- BDKRB2 (119037962): B2 bradykinin receptor [K03916]
- SERPINE1 (119044724): plasminogen activator inhibitor 1 [K03982]
- C1QA (119042177): complement C1q subcomponent subunit A [K03986]
- C1QB (119042178): complement C1q subcomponent subunit B [K03987]
- C1QC (128626680): complement C1q subcomponent subunit C [K03988]
- C3 (119063704): complement C3 [K03990]
- PPP2R2C (119035534): protein phosphatase 2, regulatory subunit B, gamma [K04354]
- 119044233: LOW QUALITY PROTEIN: serine/threonine-protein phosphatase 2A 55 kDa regulatory subunit B alpha isoform-like [K04354]
- 119053871: serine/threonine protein phosphatase 2A 55 kDa regulatory subunit B beta isoform [K04354]
- PPP2R2D (119059476): serine/threonine-protein phosphatase 2A 55 kDa regulatory subunit B delta isoform isoform X2 [K04354]
- PPP2R2B (119061390): serine/threonine-protein phosphatase 2A 55 kDa regulatory subunit B beta isoform isoform X1 [K04354]
- PPP2R2A (119065166): serine/threonine-protein phosphatase 2A 55 kDa regulatory subunit B alpha isoform isoform X1 [K04354]
- MAPK3 (119040930): mitogen-activated protein kinase 3 [K04371; EC 2.7.11.24]
- MAPK1 (119059157): mitogen-activated protein kinase 1 [K04371; EC 2.7.11.24]
- FOS (119049259): protein c-Fos [K04379]
- PPP2CB (119036814): serine/threonine-protein phosphatase 2A catalytic subunit beta isoform [K04382; EC 3.1.3.16]
- PPP2CA (119053358): serine/threonine-protein phosphatase 2A catalytic subunit alpha isoform [K04382; EC 3.1.3.16]
- TGFBR2 (119039725): TGF-beta receptor type-2 isoform X1 [K04388; EC 2.7.11.30]
- FASLG (119065454): tumor necrosis factor ligand superfamily member 6 [K04389]
- FAS (119057762): tumor necrosis factor receptor superfamily member 6 isoform X1 [K04390]
- CASP8 (119065511): caspase-8 [K04398; EC 3.4.22.61]
- MAP2K4 (119057169): dual specificity mitogen-activated protein kinase kinase 4 isoform X1 [K04430; EC 2.7.12.2]
- 119061575: LOW QUALITY PROTEIN: dual specificity mitogen-activated protein kinase kinase 4-like [K04430; EC 2.7.12.2]
- MAPK9 (119042614): mitogen-activated protein kinase 9 isoform X1 [K04440; EC 2.7.11.24]
- MAPK8 (119046845): mitogen-activated protein kinase 8 isoform X1 [K04440; EC 2.7.11.24]
- MAPK10 (119062834): mitogen-activated protein kinase 10 isoform X2 [K04440; EC 2.7.11.24]
- MAPK14 (119050071): mitogen-activated protein kinase 14 isoform X1 [K04441; EC 2.7.11.24]
- MAPK13 (119050081): mitogen-activated protein kinase 13 isoform X2 [K04441; EC 2.7.11.24]
- MAPK12 (119060490): mitogen-activated protein kinase 12 [K04441; EC 2.7.11.24]
- MAPK11 (119060539): mitogen-activated protein kinase 11 isoform X1 [K04441; EC 2.7.11.24]
- JUN (119051654): transcription factor Jun [K04448]
- AKT2 (119040479): RAC-beta serine/threonine-protein kinase [K04456; EC 2.7.11.1]
- AKT3 (119053408): RAC-gamma serine/threonine-protein kinase [K04456; EC 2.7.11.1]
- AKT1 (119063115): RAC-alpha serine/threonine-protein kinase [K04456; EC 2.7.11.1]
- CHUK (119064546): inhibitor of nuclear factor kappa-B kinase subunit alpha isoform X1 [K04467; EC 2.7.11.10]
- SMAD2 (119063624): mothers against decapentaplegic homolog 2 [K04500]
- 119045049: interleukin-1 beta-like [K04519]
- IL1B (119065847): interleukin-1 beta [K04519]
- GNAO1 (119046437): guanine nucleotide-binding protein G(o) subunit alpha isoform X1 [K04534]
- GNAI2 (119036589): guanine nucleotide-binding protein G(i) subunit alpha-2 [K04630]
- GNAI1 (119040343): guanine nucleotide-binding protein G(i) subunit alpha-1 [K04630]
- GNAI3 (119054511): guanine nucleotide-binding protein G(i) subunit alpha-3 isoform X1 [K04630]
- GNAS (119055313): guanine nucleotide-binding protein G(s) subunit alpha isoforms XLas isoform X1 [K04632]
- 119055349: neuroendocrine secretory protein 55-like [K04632]
- GNAL (119051300): guanine nucleotide-binding protein G(olf) subunit alpha isoform X1 [K04633]
- GNAQ (119052107): guanine nucleotide-binding protein G(q) subunit alpha [K04634]
- GNA11 (119063760): guanine nucleotide-binding protein subunit alpha-11 [K04635]
- GNA14 (119052105): guanine nucleotide-binding protein subunit alpha-14 [K04636]
- GNA15 (119063752): guanine nucleotide-binding protein subunit alpha-15 [K04637]
- TGFBR1 (119045935): LOW QUALITY PROTEIN: TGF-beta receptor type-1 [K04674; EC 2.7.11.30]
- IFNG (119042309): interferon gamma [K04687]
- 119047616: LOW QUALITY PROTEIN: CASP8 and FADD-like apoptosis regulator [K04724]
- CFLAR (119065514): CASP8 and FADD-like apoptosis regulator isoform X1 [K04724]
- MYD88 (119051446): myeloid differentiation primary response protein MyD88 isoform X1 [K04729]
- IRAK1 (119053563): interleukin-1 receptor-associated kinase 1 [K04730; EC 2.7.11.1]
- IRAK4 (119061695): interleukin-1 receptor-associated kinase 4 isoform X1 [K04733; EC 2.7.11.1]
- NFKBIA (119062929): NF-kappa-B inhibitor alpha [K04734]
- RELA (119050282): transcription factor p65 [K04735]
- IFNGR1 (119051850): interferon gamma receptor 1 [K05132]
- IFNGR2 (119035735): interferon gamma receptor 2 [K05133]
- IL6 (119042560): interleukin-6 isoform X1 [K05405]
- IL12A (128626235): interleukin-12 subunit alpha isoform X1 [K05406]
- 119061590: C-C motif chemokine 3-like [K05408]
- 119062643: C-C motif chemokine 3-like [K05408]
- IFNB1 (119055662): interferon beta [K05415]
- IL12B (119054378): interleukin-12 subunit beta [K05425]
- IL2 (119037638): interleukin-2 [K05429]
- IL10 (119056783): interleukin-10 [K05443]
- TICAM1 (119063741): TIR domain-containing adapter molecule 1 [K05842]
- PLCB3 (119045446): 1-phosphatidylinositol 4,5-bisphosphate phosphodiesterase beta-3 isoform X1 [K05858; EC 3.1.4.11]
- PLCB4 (119057279): 1-phosphatidylinositol 4,5-bisphosphate phosphodiesterase beta-4 isoform X1 [K05858; EC 3.1.4.11]
- PLCB1 (119057282): 1-phosphatidylinositol 4,5-bisphosphate phosphodiesterase beta-1 isoform X1 [K05858; EC 3.1.4.11]
- PLCB2 (119061296): 1-phosphatidylinositol 4,5-bisphosphate phosphodiesterase beta-2 [K05858; EC 3.1.4.11]
- CD3D (119050808): T-cell surface glycoprotein CD3 delta chain isoform X1 [K06450]
- CD3E (119050802): T-cell surface glycoprotein CD3 epsilon chain [K06451]
- CD3G (119050803): T-cell surface glycoprotein CD3 gamma chain isoform X1 [K06452]
- CD247 (119065449): T-cell surface glycoprotein CD3 zeta chain isoform X1 [K06453]
- IKBKB (119047140): inhibitor of nuclear factor kappa-B kinase subunit beta isoform X1 [K07209; EC 2.7.11.10]
- IKBKG (119053789): NF-kappa-B essential modulator isoform X1 [K07210]
- ADCY1 (119057313): adenylate cyclase type 1 isoform X2 [K08041; EC 4.6.1.1]
- CALR (119049665): calreticulin [K08057]
- 119054160: calreticulin-like [K08057]
- 119054624: calreticulin-3-like [K08057]
- 119064588: calreticulin-3-like [K08057]
- CXCL8 (119052814): interleukin-8 [K10030]
- 119052819: C-X-C motif chemokine 15-like [K10030]
- TLR2 (119065905): toll-like receptor 2 isoform X1 [K10159]
- TLR4 (119056324): toll-like receptor 4 isoform X1 [K10160]
- 119036673: toll-like receptor 9 isoform X1 [K10161]
- TLR6 (119045601): toll-like receptor 6 [K10169]
- 119048495: T-cell receptor beta chain V region [K10785]
- 119048496: T-cell receptor beta chain V region [K10785]
- CCL5 (119065296): C-C motif chemokine 5 [K12499]
- NOS2 (119062015): LOW QUALITY PROTEIN: nitric oxide synthase, inducible [K13241; EC 1.14.13.39]
- TGFB1 (119058462): transforming growth factor beta-1 proprotein [K13375]
- TGFB2 (119045813): transforming growth factor beta-2 proprotein isoform X1 [K13376]
- TGFB3 (119049266): transforming growth factor beta-3 proprotein [K13377]
- 119036306: monocyte chemotactic protein 1B-like isoform X1 [K14624]
